A KEGG organism pathway
Organism: Neokomagataea tanensis (Prokaryotes > Bacteria > Alphaproteobacteria > Neokomagataea)
The steps and any description are KEGG's general ones. This genome's genes are matched to them by orthology.

[Genes]
  D5366_02535: NAD(P)/FAD-dependent oxidoreductase [K03885; EC 1.6.5.9]
  D5366_01555: NAD(P)/FAD-dependent oxidoreductase [K03885; EC 1.6.5.9]
  petA (D5366_10160): ubiquinol-cytochrome c reductase iron-sulfur subunit [K00411; EC 7.1.1.8]
  D5366_10170: ubiquinol-cytochrome C reductase [K00413]
  D5366_10165: cytochrome b [K00410]
  D5366_07895: protoheme IX farnesyltransferase [K02257; EC 2.5.1.141]
  cyoD (D5366_06630): cytochrome o ubiquinol oxidase subunit IV [K02300]
  D5366_07890: hypothetical protein [K02274; EC 7.1.1.9]
  cyoC (D5366_06625): cytochrome o ubiquinol oxidase subunit III [K02299]
  cyoB (D5366_06620): cytochrome o ubiquinol oxidase subunit I [K02298; EC 7.1.1.3]
  cyoA (D5366_06615): ubiquinol oxidase subunit II [K02297; EC 7.1.1.3]
  D5366_01025: cytochrome ubiquinol oxidase subunit I [K00425; EC 7.1.1.7]
  cydB (D5366_01030): cytochrome d ubiquinol oxidase subunit II [K00426; EC 7.1.1.7]
  D5366_03135: F0F1 ATP synthase subunit alpha [K02111; EC 7.1.2.2, 7.2.2.1]
  atpD (D5366_03125): F0F1 ATP synthase subunit beta [K02112; EC 7.1.2.2, 7.2.2.1]
  D5366_03130: F0F1 ATP synthase subunit gamma [K02115]
  atpH (D5366_03140): ATP synthase F1 subunit delta [K02113]
  atpC (D5366_03120): ATP synthase F1 subunit epsilon [K02114]
  D5366_04055: F0F1 ATP synthase subunit A [K02108]
  D5366_04065: hypothetical protein [K02109]
  D5366_04070: F0F1 ATP synthase subunit B [K02109]
  D5366_04060: F0F1 ATP synthase subunit C [K02128]
  D5366_06325: inorganic diphosphatase [K01507; EC 3.6.1.1]
  D5366_06750: RNA degradosome polyphosphate kinase [K00937; EC 2.7.4.1]

Name of this pathway: Oxidative phosphorylation - Neokomagataea tanensis
KEGG pathway ntn00190
Class: Metabolism > Energy metabolism

[Modules complete in this genome]
  Cytochrome bc1 complex respiratory unit (M00151)
  Cytochrome o ubiquinol oxidase (M00417)
